MapMan bin: Multi-process regulation > circadian clock system > morning element regulation > repression factor (CHE)
Species: Beta vulgaris subsp. vulgaris
Database: MapMan bin assignment (MapMan store resource 534)
Identifier: 27.1.5.3
Parent bin: Multi-process regulation > circadian clock system > morning element regulation

Genes assigned to this bin (1):
- bv9_202700_huxy
